Organism: Xianfuyuplasma coldseepsis zrk13, genome GCF_014023125.1 (Mycoplasmota); 20 of 26 orthologous groups of one pathway present.

- AlaS, Alanyl-tRNA synthetase (COG0013; EC 6.1.1.7): G4Z02_RS07610 (WP_258877414.1, 875 aa)
- AsnS, Aspartyl/asparaginyl-tRNA synthetase (COG0017; EC 6.1.1.22): G4Z02_RS04065 (WP_258878588.1, 461 aa)
- ArgS, Arginyl-tRNA synthetase (COG0018; EC 6.1.1.19): G4Z02_RS09095 (WP_258877707.1, 550 aa)
- AspS, Aspartyl-tRNA synthetase (COG0173; EC 6.1.1.12): G4Z02_RS09055 (WP_258877699.1, 582 aa)
- CysS, Cysteinyl-tRNA synthetase (COG0215; EC 6.1.1.16): G4Z02_RS06015 (WP_258877118.1, 444 aa)
- GatA, Asp-tRNAAsn/Glu-tRNAGln amidotransferase A subunit or related amidase (COG0154; EC 6.3.5.7): G4Z02_RS02005 (WP_258878188.1, 466 aa)
- GRS1, Glycyl-tRNA synthetase (COG0423; EC 6.1.1.14): G4Z02_RS09160 (WP_258877719.1, 459 aa)
- HisS, Histidyl-tRNA synthetase (COG0124; EC 6.1.1.21): G4Z02_RS09060 (WP_258877700.1, 440 aa)
- IleS, Isoleucyl-tRNA synthetase (COG0060; EC 6.1.1.5): G4Z02_RS08790 (WP_258877647.1, 909 aa)
- LeuS, Leucyl-tRNA synthetase (COG0495; EC 6.1.1.4): G4Z02_RS00695 (WP_258877928.1, 800 aa)
- LysU, Lysyl-tRNA synthetase (class II) (COG1190; EC 6.1.1.6): G4Z02_RS04260 (WP_309544602.1, 496 aa)
- MetG, Methionyl-tRNA synthetase (COG0143; EC 6.1.1.10): G4Z02_RS05540 (WP_258877015.1, 641 aa)
- PheS, Phenylalanyl-tRNA synthetase alpha subunit (COG0016; EC 6.1.1.20): G4Z02_RS07320 (WP_258877360.1, 345 aa)
- PheT, Phenylalanyl-tRNA synthetase beta subunit (COG0072; EC 6.1.1.20): G4Z02_RS07330 (WP_258877362.1, 786 aa)
- ProS, Prolyl-tRNA synthetase (COG0442; EC 6.1.1.15): G4Z02_RS06695 (WP_309544569.1, 412 aa)
- SerS, Seryl-tRNA synthetase (COG0172; EC 6.1.1.11): G4Z02_RS03990 (WP_258878574.1, 424 aa)
- TrpS, Tryptophanyl-tRNA synthetase (COG0180; EC 6.1.1.2): G4Z02_RS07585 (WP_258877409.1, 332 aa)
- TyrS, Tyrosyl-tRNA synthetase (COG0162; EC 6.1.1.1): G4Z02_RS07195 (WP_258877335.1, 415 aa)
- ThrS, Threonyl-tRNA synthetase (COG0441; EC 6.1.1.3): G4Z02_RS07285 (WP_258877353.1, 635 aa)
- ValS, Valyl-tRNA synthetase (COG0525; EC 6.1.1.9): G4Z02_RS08535 (WP_258877596.1, 867 aa)
Not found in this genome: GatB (COG0064), GatC (COG0721), GlyS (COG0751), GlyQ (COG0752), LysS (COG1384), SepRS (COG2024)

Pathway or system: Aminoacyl-tRNA synthetases.
